CTP biosynthesis via de novo pathway in Adlercreutzia muris

Class: Pyrimidine metabolism. Proteins placed by automatic annotation (unreviewed entries).

Sub-pathway: UDP from UMP (UMPK route)
Step 1 of 1: UMP kinase (EC 2.7.4.22). Genes: pyrH (F8D48_00505, A0A7C8G068)
  UMP + ATP = UDP + ADP [RHEA:24400]

Sub-pathway: CTP from UDP
Step 2 of 2: CTP synthase (glutamine hydrolyzing) (EC 6.3.4.2). Genes: pyrG (F8D48_04585, A0A7C8BRF4)
  UTP + L-glutamine + ATP + H2O = CTP + L-glutamate + ADP + phosphate + 2 H(+) [RHEA:26426]
  UTP + NH4(+) + ATP = CTP + ADP + phosphate + 2 H(+) [RHEA:16597]
  L-glutamine + H2O = L-glutamate + NH4(+) [RHEA:15889]
